Carbohydrate-active enzymes of one genome, by CAZy family (locus or protein name [GenBank protein]).
Glycoside Hydrolases (GH) in 13 proteins; GlycosylTransferases (GT) in 21 proteins; Polysaccharide Lyases (PL) in 1 proteins; Carbohydrate Esterases (CE) in 2 proteins; Carbohydrate-Binding Modules (CBM) in 6 proteins

GH1 (2): E3I93_01090 [QBQ50366.1]; E3I93_11975 (LacG) [QBQ52263.1]
GH13 (2): E3I93_02185 (TreC) [QBQ50551.1]; E3I93_07995 [QBQ51586.1]
GH32 (1): E3I93_11100 [QBQ52117.1]
GH73 (4): E3I93_05085 [QBQ51056.1]; E3I93_14420 [QBQ52692.1]; E3I93_09425 [QBQ51850.1]; E3I93_12585 [QBQ52853.1]
GH170 (1): E3I93_00715 [QBQ52766.1]
GHnc (3): E3I93_13995 (IsaA) [QBQ52614.1]; E3I93_10625 [QBQ52029.1]; E3I93_11435 (SceD) [QBQ52174.1]
GT2 (5): E3I93_03185 [QBQ50711.1]; E3I93_01040 [QBQ50356.1]; E3I93_03695 [QBQ50803.1]; E3I93_14535 (PgaC) [QBQ52712.1]; E3I93_13970 [QBQ52609.1]
GT4 (7): E3I93_02790 [QBQ50643.1]; E3I93_02785 [QBQ50642.1]; E3I93_04985 [QBQ51038.1]; E3I93_00410 [QBQ50243.1]; E3I93_00565 [QBQ50272.1]; E3I93_14440 (GtfA) [QBQ52696.1]; E3I93_07420 (BshA) [QBQ51482.1]
GT8 (1): E3I93_14435 (GtfB) [QBQ52695.1]
GT26 (1): E3I93_03165 [QBQ50707.1]
GT28 (2): E3I93_04870 [QBQ51021.1]; E3I93_07210 [QBQ51443.1]
GT51 (3): E3I93_10165 [QBQ51946.1]; E3I93_09150 [QBQ51800.1]; E3I93_07380 [QBQ51475.1]
GT119 (2): E3I93_05410 [QBQ51119.1]; E3I93_11360 [QBQ52161.1]
PL8 (1): E3I93_12050 [QBQ52276.1]
CE4 (1): E3I93_14545 (IcaB) [QBQ52714.1]
CE9 (1): E3I93_03680 (NagA) [QBQ50800.1]
CBM50 (4): E3I93_03970 [QBQ50858.1]; E3I93_00305 (SpA) [QBQ50223.1]; E3I93_06130 [QBQ51252.1]; E3I93_07540 (EbpS) [QBQ51504.1]
CBM50+CBM50 (1): E3I93_03315 [QBQ50737.1]
CBM50+CBM50+CBM50 (1): E3I93_02130 (AaA) [QBQ50541.1]

Together, these records describe Staphylococcus aureus 04-002.